A KEGG organism pathway
Organism: Achromobacter sp. B7 (Prokaryotes > Bacteria > Betaproteobacteria > Achromobacter)
Projected from a reference pathway through KEGG orthologs, so not all of it need apply to this organism.

Reactions
  3-Fluorocatechol => 2-Fluoro-cis,cis-muconate. 3-Fluorocatechol + Oxygen <=> 2-Fluoro-cis,cis-muconate (R08114, EC 1.13.11.1). Catalysed by catechol 1,2-dioxygenase: catA (DVB37_15220).
  5-Fluoromuconolactone => 2-Maleylacetate. 5-Fluoromuconolactone + H2O <=> 2-Maleylacetate + Hydrofluoric acid (R08120, EC 3.1.1.45). Catalysed by carboxymethylenebutenolidase: DVB37_07180, DVB37_21855.
  4-Fluorocatechol => 3-Fluoro-cis,cis-muconate. 4-Fluorocatechol + Oxygen <=> 3-Fluoro-cis,cis-muconate (R08115, EC 1.13.11.1). Catalysed by catechol 1,2-dioxygenase: catA.
  3-Fluoro-cis,cis-muconate <=> 4-Fluoromuconolactone (R08116, EC 5.5.1.1). Catalysed by muconate cycloisomerase: DVB37_15225.
  4-Fluoromuconolactone => 2-Maleylacetate. 4-Fluoromuconolactone + H2O <=> 2-Maleylacetate + Hydrofluoric acid (R08121, EC 3.1.1.45). Catalysed by carboxymethylenebutenolidase: DVB37_07180, DVB37_21855.
  3-Fluorocyclohexadiene-cis,cis-1,2-diol-1-carboxylate => 3-Fluorocatechol. 3-Fluorocyclohexadiene-cis,cis-1,2-diol-1-carboxylate + NAD+ <=> 3-Fluorocatechol + NADH + CO2 + H+ (R08111, EC 1.3.1.25). Catalysed by dihydroxycyclohexadiene carboxylate dehydrogenase: DVB37_15210.
  5-Fluorocyclohexadiene-cis,cis-1,2-diol-1-carboxylate => 4-Fluorocatechol. 5-Fluorocyclohexadiene-cis,cis-1,2-diol-1-carboxylate + NAD+ <=> 4-Fluorocatechol + NADH + CO2 + H+ (R08112, EC 1.3.1.25). Catalysed by dihydroxycyclohexadiene carboxylate dehydrogenase: DVB37_15210.
  4-Fluorocyclohexadiene-cis,cis-1,2-diol-1-carboxylate => 4-Fluorocatechol. 4-Fluorocyclohexadiene-cis,cis-1,2-diol-1-carboxylate + NAD+ <=> 4-Fluorocatechol + NADH + CO2 + H+ (R08113, EC 1.3.1.25). Catalysed by dihydroxycyclohexadiene carboxylate dehydrogenase: DVB37_15210.

Compounds on the reference map, across all species
Catechol; 2-Maleylacetate; 2-Chlorobenzoate; 2-Fluorobenzoate; 3-Fluorobenzoate; 4-Chlorobenzoate; 4-Fluorobenzoate; 4-Fluorobenzoyl-CoA; 4-Hydroxybenzoyl-CoA; 3,5-Dibromo-4-hydroxybenzoate; Bromoxynil; 4-Chlorobenzoyl-CoA; 2,4-Dichlorobenzoate; 2,4-Dichlorobenzoyl-CoA; Fluorobenzene; 3,5-Dibromo-4-hydroxybenzamide; 2,6-Dibromophenol; 2,6-Dibromohydroquinone; 2-Bromomaleylacetate; 3-Fluorocatechol; 4-Fluorocatechol; 3-Fluoro-cis,cis-muconate; 2-Fluoro-cis,cis-muconate; 4-Fluoromuconolactone; 5-Fluoromuconolactone; 3-Fluorocyclohexadiene-cis,cis-1,2-diol-1-carboxylate; 5-Fluorocyclohexadiene-cis,cis-1,2-diol-1-carboxylate; 4-Fluorocyclohexadiene-cis,cis-1,2-diol-1-carboxylate; 6-Fluorocyclohexadiene-cis,cis-1,2-diol-1-carboxylate; 2-Fluorocyclohexadiene-cis,cis-1,2-diol-1-carboxylate; 4-Fluorocyclohexadiene-cis,cis-1,2-diol; 1-Fluorocyclohexadiene-cis,cis-1,2-diol

Name of this pathway: Fluorobenzoate degradation - Achromobacter sp. B7
KEGG pathway achb00364
Class: Metabolism > Xenobiotics biodegradation and metabolism

Related pathways
  Benzoate degradation
